# RNA processing > RNA surveillance > non-canonical RNA decapping and decay > exoribonuclease (RAT1/XRN2)

Organism: Solanum tuberosum
Source: MapMan bin assignment (PLAZA 5.0)

Genes assigned to this bin (1):
- LOC102592073 (5'-3' exoribonuclease 3)

Identifier: 16.4.3.2
Parent bin: RNA processing > RNA surveillance > non-canonical RNA decapping and decay
